D-alanine biosynthesis in Bordetella genomosp. 2

Class: Amino-acid biosynthesis. Proteins placed by automatic annotation (unreviewed entries).

Sub-pathway: D-alanine from L-alanine
Step 1 of 1: alanine racemase (EC 5.1.1.1). Genes: CAL24_14545 (A0A261VQN4)
  L-alanine = D-alanine [RHEA:20249]
